# Photosynthesis > photophosphorylation > photosystem II > photosynthetic acclimation > non-photochemical quenching (NPQ) > qE/qZ-type quenching > regulatory protein (DLDG1)

Organism: Chara braunii
Source: MapMan bin assignment (PLAZA 5.0)

Genes assigned to this bin (1):
- CBR_g84827

Identifier: 1.1.1.5.3.1.5
Parent bin: Photosynthesis > photophosphorylation > photosystem II > photosynthetic acclimation > non-photochemical quenching (NPQ) > qE/qZ-type quenching
